# Flagellar assembly - Cohnella herbarum
KEGG pathway cheb02040
Organism: Cohnella herbarum (Prokaryotes > Bacteria > Bacilli > Cohnella)
Genes are placed on KEGG's reference pathway by orthology. The organism may not use every step.
Class: Cellular Processes > Cell motility

[Genes]
* flgB (HH215_09470): flagellar basal-body rod protein FlgB [K02387]
* flgC (HH215_09465): flagellar basal-body rod protein FlgC [K02388]
* flgD (HH215_09420): flagellar basal-body rod modification protein FlgD [K02389]
* flgK (HH215_20015): flagellar hook-associated protein 1 [K02396]
* flgL (HH215_20010): flagellar hook-associated protein 3 FlgL [K02397]
* flhA (HH215_09355): flagellar biosynthesis protein FlhA [K02400]
* flhB (HH215_09360): flagellar biosynthesis protein FlhB [K02401]
* HH215_19970: flagellin FliC [K02406]
* fliD (HH215_15740): flagellar hook-associated protein 2 [K02407]
* fliD (HH215_17075): flagellar hook-associated protein 2 [K02407]
* fliD (HH215_19985): flagellar hook-associated protein 2 [K02407]
* fliE (HH215_09460): flagellar hook-basal body complex protein FliE [K02408]
* fliF (HH215_09455): flagellar M-ring protein FliF [K02409]
* fliG (HH215_09450): flagellar motor switch protein FliG [K02410]
* fliI (HH215_09440): flagellar protein export ATPase FliI [K02412; EC 7.4.2.8]
* fliJ (HH215_09435): flagellar protein FliJ [K02413]
* fliM (HH215_09395): flagellar motor switch protein FliM [K02416]
* fliY (HH215_09390): flagellar motor switch protein FliN [K02417]
* fliP (HH215_09375): flagellar biosynthesis protein FliP [K02419]
* fliQ (HH215_09370): flagellar biosynthesis protein FliQ [K02420]
* fliR (HH215_09365): flagellar biosynthesis protein FliR [K02421]
* fliS (HH215_19980): flagellar secretion chaperone FliS [K02422]
* HH215_24810: amino acid ABC transporter substrate-binding protein [K02424]
* motA (HH215_24005): flagellar motor stator protein MotA [K02556]
* motB (HH215_24000): flagellar motor protein MotB [K02557]
* rpoD (HH215_10895): RNA polymerase primary sigma factor [K03086]
